Nitrogen metabolism in Deinococcus ficus DSM 19119
Subsystem of EMBL GEMs Deinococcus ficus DSM 19119, a genome-scale metabolic model of Deinococcus ficus DSM 19119. It holds 9 reactions and 6 genes.
The model file names no subsystems; reactions are grouped by the subsystem or pathway that their identifiers have in BiGG, VMH, KEGG or MetaCyc, so a group may be only a fragment of its pathway.

- Agmatine + H2O -> H+ + Ammonium + N-Carbamoylputrescine in the cytosol. Agmatine deaminase (EC 3.5.3.12), encoded by WP_051308013.1.
- 2 H+ + 2 H2O + N-Carbamoylputrescine -> Bicarbonate + Ammonium + Putrescine in the cytosol. N-carbamoylputrescine amidohydrolase, no gene assigned.
- Allantoin + H2O -> Allantoate + H+ in the cytosol. Allantoinase (EC 3.5.2.5), no gene assigned.
- CO2 + 5,10-Methylenetetrahydrofolate + NADH + Ammonium -> Glycine + NAD+ + 5,6,7,8-Tetrahydrofolate in the cytosol. GLYCL 2 (EC 2.1.2.10), encoded by WP_027463521.1.
- CO2 + H2O <-> Carbonic acid in the cytosol. Carboxylic acid dissociation, encoded by WP_051138445.1.
- 3 Ubiquinol-8 [cytosol] + 2 H+ [periplasm] + Nitrite [periplasm] -> 3 Ubiquinone-8 [cytosol] + 2 H2O [periplasm] + Ammonium [periplasm]. Nitrite Reductase (Ubiquinole-8, periplasm), no gene assigned.
- 3 Menaquinol 8 [cytosol] + 2 H+ [periplasm] + Nitrite [periplasm] -> 3 Menaquinone 8 [cytosol] + 2 H2O [periplasm] + Ammonium [periplasm]. Nitrite Reductase (Menaquinole-8, periplasm), encoded by WP_022800308.1 and WP_051307920.1.
- 8 H+ + Nitrite + 6 Periplasmic cytochromes c type - reduced -> 2 H2O + Ammonium + 6 Periplasmic cytochromes c type oxidized in the periplasm. Nitrite reductase (cytochrome) periplasmic, encoded by WP_051307920.1.
- 2 H+ + H2O + (-)-Ureidoglycolate -> CO2 + Glyoxylate + 2 Ammonium in the cytosol. Ureidoglycolate hydrolase (EC 3.5.3.19), encoded by WP_027462637.1.